# Lipoic acid metabolism - Methylobacterium tardum
KEGG pathway mtad00785
Organism: Methylobacterium tardum (Prokaryotes > Bacteria > Alphaproteobacteria > Methylobacterium)
Projected from a reference pathway through KEGG orthologs, so not all of it need apply to this organism.
Class: Metabolism > Metabolism of cofactors and vitamins

Pyruvate oxidation, pyruvate => acetyl-CoA (module M00307, complete in this genome):
1. Pyruvate + Thiamin diphosphate => 2-(alpha-Hydroxyethyl)thiamine diphosphate. Pyruvate + Thiamin diphosphate <=> 2-(alpha-Hydroxyethyl)thiamine diphosphate + CO2 (R00014, EC 1.2.4.1). Catalysed by pyruvate dehydrogenase E1 component subunit alpha: pdhA (M6G65_03945); pyruvate dehydrogenase E1 component subunit beta: M6G65_03950; pyruvate dehydrogenase E1 component: mdeB (M6G65_19135).
2. 2-(alpha-Hydroxyethyl)thiamine diphosphate + Enzyme N6-(lipoyl)lysine <=> [Dihydrolipoyllysine-residue acetyltransferase] S-acetyldihydrolipoyllysine + Thiamin diphosphate (R03270, EC 1.2.4.1). Catalysed by pyruvate dehydrogenase E1 component subunit alpha: pdhA; pyruvate dehydrogenase E1 component subunit beta: M6G65_03950; pyruvate dehydrogenase E1 component: mdeB.
3. [Dihydrolipoyllysine-residue acetyltransferase] S-acetyldihydrolipoyllysine => Acetyl-CoA + Enzyme N6-(dihydrolipoyl)lysine. Acetyl-CoA + Enzyme N6-(dihydrolipoyl)lysine <=> CoA + [Dihydrolipoyllysine-residue acetyltransferase] S-acetyldihydrolipoyllysine (R02569, EC 2.3.1.12). Catalysed by pyruvate dehydrogenase E2 component (dihydrolipoyllysine-residue acetyltransferase): M6G65_03965, M6G65_19140.
  Alternative to steps 1-3: Pyruvate => Acetyl-CoA. Pyruvate + CoA + NAD+ <=> Acetyl-CoA + CO2 + NADH + H+ (R00209, EC 1.2.1.104). Catalysed by pyruvate dehydrogenase E1 component subunit alpha: pdhA; pyruvate dehydrogenase E1 component subunit beta: M6G65_03950; pyruvate dehydrogenase E1 component: mdeB; dihydrolipoyl dehydrogenase: lpdA (M6G65_03630), lpdA (M6G65_03975), lpdA (M6G65_19145), M6G65_29000; pyruvate dehydrogenase E2 component (dihydrolipoyllysine-residue acetyltransferase): M6G65_03965, M6G65_19140.
4. Enzyme N6-(dihydrolipoyl)lysine <=> Enzyme N6-(lipoyl)lysine. Enzyme N6-(dihydrolipoyl)lysine + NAD+ <=> Enzyme N6-(lipoyl)lysine + NADH + H+ (R07618, EC 1.8.1.4). Catalysed by dihydrolipoyl dehydrogenase: lpdA, M6G65_29000.

Lipoic acid biosynthesis, plants and bacteria, octanoyl-ACP => dihydrolipoyl-E2/H (module M00881, complete in this genome):
1. Octanoyl-[acp] => [Lipoyl-carrier protein E2]-N6-octanoyl-L-lysine. Octanoyl-[acp] + Lipoyl-carrier protein E2 <=> [Lipoyl-carrier protein E2]-N6-octanoyl-L-lysine + Acyl-carrier protein (R12427, EC 2.3.1.181). Catalysed by lipoyl(octanoyl) transferase: lipB (M6G65_22910).
2. [Lipoyl-carrier protein E2]-N6-octanoyl-L-lysine => Enzyme N6-(dihydrolipoyl)lysine. [Lipoyl-carrier protein E2]-N6-octanoyl-L-lysine + [Fe-S] cluster scaffold protein carrying a [4Fe-4S]2+ cluster + 2 S-Adenosyl-L-methionine + 2 Reduced [2Fe-2S] ferredoxin + 8 H+ <=> Enzyme N6-(dihydrolipoyl)lysine + [Fe-S] cluster scaffold protein + 2 Hydrogen sulfide + 4 Fe2+ + 2 L-Methionine + 2 5'-Deoxyadenosine + 2 Oxidized [2Fe-2S] ferredoxin (R12423, EC 2.8.1.8). Catalysed by lipoyl synthase: lipA (M6G65_11855).
3. From the substrate of step 1: Octanoyl-[acp] => [Glycine cleavage system H]-N6-octanoyl-L-lysine. Octanoyl-[acp] + Glycine cleavage system H <=> [Glycine cleavage system H]-N6-octanoyl-L-lysine + Acyl-carrier protein (R12428, EC 2.3.1.181). Catalysed by lipoyl(octanoyl) transferase: lipB.
4. [Glycine cleavage system H]-N6-octanoyl-L-lysine => Dihydrolipoylprotein. [Glycine cleavage system H]-N6-octanoyl-L-lysine + [Fe-S] cluster scaffold protein carrying a [4Fe-4S]2+ cluster + 2 S-Adenosyl-L-methionine + 2 Reduced [2Fe-2S] ferredoxin + 8 H+ <=> Dihydrolipoylprotein + [Fe-S] cluster scaffold protein + 2 Hydrogen sulfide + 4 Fe2+ + 2 L-Methionine + 2 5'-Deoxyadenosine + 2 Oxidized [2Fe-2S] ferredoxin (R12424, EC 2.8.1.8). Catalysed by lipoyl synthase: lipA.

Further reactions:
  Dihydrolipoylprotein <=> Lipoylprotein. Dihydrolipoylprotein + NAD+ <=> Lipoylprotein + NADH + H+ (R03815, EC 1.8.1.4). Catalysed by dihydrolipoyl dehydrogenase: lpdA, M6G65_29000.
  Links Enzyme N6-(dihydrolipoyl)lysine + 2-Methylpropanoyl-CoA and [Dihydrolipoyllysine-residue (2-methylpropanoyl)transferase] S-(2-methylpropanoyl)dihydrolipoyllysine. 2-Methylpropanoyl-CoA + Enzyme N6-(dihydrolipoyl)lysine <=> CoA + [Dihydrolipoyllysine-residue (2-methylpropanoyl)transferase] S-(2-methylpropanoyl)dihydrolipoyllysine (R02662, EC 2.3.1.168). Catalysed by 2-oxoisovalerate dehydrogenase E2 component (dihydrolipoyl transacylase): M6G65_24380.
  Links Enzyme N6-(dihydrolipoyl)lysine + (S)-2-Methylbutanoyl-CoA and [Dihydrolipoyllysine-residue (2-methylpropanoyl)transferase] S-(2-methylbutanoyl)dihydrolipoyllysine. (S)-2-Methylbutanoyl-CoA + Enzyme N6-(dihydrolipoyl)lysine <=> CoA + [Dihydrolipoyllysine-residue (2-methylpropanoyl)transferase] S-(2-methylbutanoyl)dihydrolipoyllysine (R03174, EC 2.3.1.168). Catalysed by 2-oxoisovalerate dehydrogenase E2 component (dihydrolipoyl transacylase): M6G65_24380.
  Links Enzyme N6-(dihydrolipoyl)lysine + 3-Methylbutanoyl-CoA and [Dihydrolipoyllysine-residue (2-methylpropanoyl)transferase] S-(3-methylbutanoyl)dihydrolipoyllysine. 3-Methylbutanoyl-CoA + Enzyme N6-(dihydrolipoyl)lysine <=> CoA + [Dihydrolipoyllysine-residue (2-methylpropanoyl)transferase] S-(3-methylbutanoyl)dihydrolipoyllysine (R04097, EC 2.3.1.168). Catalysed by 2-oxoisovalerate dehydrogenase E2 component (dihydrolipoyl transacylase): M6G65_24380.
  2-Oxoglutarate + Thiamin diphosphate => 3-Carboxy-1-hydroxypropyl-ThPP. 2-Oxoglutarate + Thiamin diphosphate <=> 3-Carboxy-1-hydroxypropyl-ThPP + CO2 (R00621, EC 1.2.4.2). Catalysed by 2-oxoglutarate dehydrogenase E1 component: M6G65_03610.
  3-Carboxy-1-hydroxypropyl-ThPP + Enzyme N6-(lipoyl)lysine <=> [Dihydrolipoyllysine-residue succinyltransferase] S-succinyldihydrolipoyllysine + Thiamin diphosphate (R03316, EC 1.2.4.2). Catalysed by 2-oxoglutarate dehydrogenase E1 component: M6G65_03610.
  Links Thiamin diphosphate + 3-Methyl-2-oxobutanoic acid and 2-Methyl-1-hydroxypropyl-ThPP. 3-Methyl-2-oxobutanoic acid + Thiamin diphosphate <=> 2-Methyl-1-hydroxypropyl-ThPP + CO2 (R07599, EC 1.2.4.4). Catalysed by 2-oxoisovalerate dehydrogenase E1 component subunit alpha: M6G65_24370; 2-oxoisovalerate dehydrogenase E1 component subunit beta: M6G65_24375.
  Links 2-Methyl-1-hydroxypropyl-ThPP + Enzyme N6-(lipoyl)lysine and Thiamin diphosphate + [Dihydrolipoyllysine-residue (2-methylpropanoyl)transferase] S-(2-methylpropanoyl)dihydrolipoyllysine. 2-Methyl-1-hydroxypropyl-ThPP + Enzyme N6-(lipoyl)lysine <=> [Dihydrolipoyllysine-residue (2-methylpropanoyl)transferase] S-(2-methylpropanoyl)dihydrolipoyllysine + Thiamin diphosphate (R07600, EC 1.2.4.4). Catalysed by 2-oxoisovalerate dehydrogenase E1 component subunit alpha: M6G65_24370; 2-oxoisovalerate dehydrogenase E1 component subunit beta: M6G65_24375.
  Links Thiamin diphosphate + 4-Methyl-2-oxopentanoate and 3-Methyl-1-hydroxybutyl-ThPP. 4-Methyl-2-oxopentanoate + Thiamin diphosphate <=> 3-Methyl-1-hydroxybutyl-ThPP + CO2 (R07601, EC 1.2.4.4). Catalysed by 2-oxoisovalerate dehydrogenase E1 component subunit alpha: M6G65_24370; 2-oxoisovalerate dehydrogenase E1 component subunit beta: M6G65_24375.
  Links 3-Methyl-1-hydroxybutyl-ThPP + Enzyme N6-(lipoyl)lysine and Thiamin diphosphate + [Dihydrolipoyllysine-residue (2-methylpropanoyl)transferase] S-(3-methylbutanoyl)dihydrolipoyllysine. 3-Methyl-1-hydroxybutyl-ThPP + Enzyme N6-(lipoyl)lysine <=> [Dihydrolipoyllysine-residue (2-methylpropanoyl)transferase] S-(3-methylbutanoyl)dihydrolipoyllysine + Thiamin diphosphate (R07602, EC 1.2.4.4). Catalysed by 2-oxoisovalerate dehydrogenase E1 component subunit alpha: M6G65_24370; 2-oxoisovalerate dehydrogenase E1 component subunit beta: M6G65_24375.
  Links Thiamin diphosphate + (S)-3-Methyl-2-oxopentanoic acid and 2-Methyl-1-hydroxybutyl-ThPP. (S)-3-Methyl-2-oxopentanoic acid + Thiamin diphosphate <=> 2-Methyl-1-hydroxybutyl-ThPP + CO2 (R07603, EC 1.2.4.4). Catalysed by 2-oxoisovalerate dehydrogenase E1 component subunit alpha: M6G65_24370; 2-oxoisovalerate dehydrogenase E1 component subunit beta: M6G65_24375.
  Links 2-Methyl-1-hydroxybutyl-ThPP + Enzyme N6-(lipoyl)lysine and Thiamin diphosphate + [Dihydrolipoyllysine-residue (2-methylpropanoyl)transferase] S-(2-methylbutanoyl)dihydrolipoyllysine. 2-Methyl-1-hydroxybutyl-ThPP + Enzyme N6-(lipoyl)lysine <=> [Dihydrolipoyllysine-residue (2-methylpropanoyl)transferase] S-(2-methylbutanoyl)dihydrolipoyllysine + Thiamin diphosphate (R07604, EC 1.2.4.4). Catalysed by 2-oxoisovalerate dehydrogenase E1 component subunit alpha: M6G65_24370; 2-oxoisovalerate dehydrogenase E1 component subunit beta: M6G65_24375.
  [Dihydrolipoyllysine-residue succinyltransferase] S-glutaryldihydrolipoyllysine => Enzyme N6-(dihydrolipoyl)lysine + Glutaryl-CoA. Glutaryl-CoA + Enzyme N6-(dihydrolipoyl)lysine <=> CoA + [Dihydrolipoyllysine-residue succinyltransferase] S-glutaryldihydrolipoyllysine (R02571, EC 2.3.1.61). Catalysed by 2-oxoglutarate dehydrogenase E2 component (dihydrolipoamide succinyltransferase): odhB (M6G65_03620).
  [Dihydrolipoyllysine-residue succinyltransferase] S-succinyldihydrolipoyllysine => Succinyl-CoA + Enzyme N6-(dihydrolipoyl)lysine. Succinyl-CoA + Enzyme N6-(dihydrolipoyl)lysine <=> CoA + [Dihydrolipoyllysine-residue succinyltransferase] S-succinyldihydrolipoyllysine (R02570, EC 2.3.1.61). Catalysed by 2-oxoglutarate dehydrogenase E2 component (dihydrolipoamide succinyltransferase): odhB.

Modules complete in this genome:
  Pyruvate oxidation, pyruvate => acetyl-CoA (M00307)
  Lipoic acid biosynthesis, plants and bacteria, octanoyl-ACP => dihydrolipoyl-E2/H (M00881)
